Phenylalanine metabolism in Anaerofustis stercorihominis DSM 17244
Subsystem of AGORA2 Anaerofustis stercorihominis DSM 17244, a genome-scale metabolic model of Anaerofustis stercorihominis DSM 17244, version 2.01. It holds 11 reactions and 13 genes.

1. 3-deoxy-D-arabino-heptulosonate 7-phosphate synthetase, EC 4.1.2.15
   D-Erythrose 4-phosphate + H2O + Phosphoenolpyruvate → 2-Dehydro-3-deoxy-D-arabino-heptonate 7-phosphate + phosphate  (cytosol)
   Genes: 6666666.58838.peg.801

2. 3-dehydroquinate synthase, EC 4.2.3.4
   2-Dehydro-3-deoxy-D-arabino-heptonate 7-phosphate → 3-Dehydroquinate + phosphate  (cytosol)
   Genes: 6666666.58838.peg.800

3. 3-dehydroquinate dehydratase, irreversible, EC 4.2.1.10
   3-Dehydroquinate → 3-Dehydroshikimate + H2O  (cytosol)
   Genes: 6666666.58838.peg.607

4. shikimate dehydrogenase, EC 1.1.1.25
   3-Dehydroshikimate + H+ + NADPH ⇌ NADP+ + Shikimate  (cytosol)
   Genes: 6666666.58838.peg.796

5. shikimate kinase, EC 2.7.1.71
   ATP + Shikimate → ADP + H+ + Shikimate 5-phosphate  (cytosol)
   Genes: 445971.6.474_1.peg

6. 3-phosphoshikimate 1-carboxyvinyltransferase, EC 2.5.1.19
   Phosphoenolpyruvate + Shikimate 5-phosphate ⇌ 5-O-(1-Carboxyvinyl)-3-phosphoshikimate + phosphate  (cytosol)
   Genes: 445971.6.478_6.peg

7. chorismate synthase, EC 4.2.3.5
   5-O-(1-Carboxyvinyl)-3-phosphoshikimate → chorismate + phosphate  (cytosol)
   Genes: 445971.6.477.peg

8. chorismate mutase, EC 5.4.99.5
   chorismate → Prephenate  (cytosol)
   Genes: 445971.6.476_10_13.peg

9. L-arogenate:2-oxoglutarate aminotransferase, EC 2.6.1.57
   L-Arogenate + Oxaloacetate ⇌ L-aspartate + Prephenate  (cytosol)
   Genes: 445971.6.1177_21.peg or 445971.6.1383_20.peg or 445971.6.1424_21_16.peg or 445971.6.1424_21_16.peg or 445971.6.41_21.peg

10. prephenate dehydratase, EC 4.2.1.51
   H+ + Prephenate → CO2 + H2O + keto-phenylpyruvate  (cytosol)
   Genes: 445971.6.1183_13.peg or 445971.6.476_10_13.peg

11. Phenylalanine Transaminase, EC 2.6.1.1, 2.6.1.42, 2.6.1.5, 2.6.1.57, 2.6.1.58, 2.6.1.9
   2-Oxoglutarate + L-phenylalanine ⇌ L-glutamate + keto-phenylpyruvate  (cytosol)
   Genes: 445971.6.1177_21.peg or 445971.6.1383_20.peg or 445971.6.1424_21_16.peg or 445971.6.1424_21_16.peg or 445971.6.41_21.peg

Genes: 445971.6.476_10_13.peg, 445971.6.477.peg, 6666666.58838.peg.801, 6666666.58838.peg.800, 6666666.58838.peg.607, 445971.6.1177_21.peg, 445971.6.1383_20.peg, 445971.6.1424_21_16.peg, 445971.6.41_21.peg, 445971.6.1183_13.peg, 445971.6.478_6.peg, 6666666.58838.peg.796, 445971.6.474_1.peg